Aminoacyl-tRNA biosynthesis - Georgenia sp. TF02-10
KEGG pathway gew00970
Organism: Georgenia sp. TF02-10 (Prokaryotes > Bacteria > Actinomycetota > Georgenia)
The steps and any description are KEGG's general ones. This genome's genes are matched to them by orthology.
Only part of this genome's gene assignments is listed here.
Class: Genetic Information Processing > Translation

Reactions
- L-Tyrosine => L-Tyrosyl-tRNA(Tyr). ATP + L-Tyrosine + tRNA(Tyr) <=> AMP + Diphosphate + L-Tyrosyl-tRNA(Tyr) (R02918, EC 6.1.1.1). Catalysed by tyrosyl-tRNA synthetase: tyrS (MF406_07395).
- L-Alanine => L-Alanyl-tRNA. ATP + L-Alanine + tRNA(Ala) <=> AMP + Diphosphate + L-Alanyl-tRNA (R03038, EC 6.1.1.7). Catalysed by alanyl-tRNA synthetase: alaS (MF406_09415).
- L-Arginine => L-Arginyl-tRNA(Arg). ATP + L-Arginine + tRNA(Arg) <=> AMP + Diphosphate + L-Arginyl-tRNA(Arg) (R03646, EC 6.1.1.19). Catalysed by arginyl-tRNA synthetase: argS (MF406_13630).
- L-Asparaginyl-tRNA(Asn) => L-Aspartyl-tRNA(Asn). L-Asparaginyl-tRNA(Asn) + L-Glutamate + Orthophosphate + ADP <=> L-Aspartyl-tRNA(Asn) + L-Glutamine + ATP + H2O (R04212, EC 6.3.5.6). Catalysed by aspartyl-tRNA(Asn)/glutamyl-tRNA(Gln) amidotransferase subunit A: gatA (MF406_13175); aspartyl-tRNA(Asn)/glutamyl-tRNA(Gln) amidotransferase subunit B: gatB (MF406_13170); aspartyl-tRNA(Asn)/glutamyl-tRNA(Gln) amidotransferase subunit C: gatC (MF406_13180).
- L-Cysteine => L-Cysteinyl-tRNA(Cys). ATP + L-Cysteine + tRNA(Cys) <=> AMP + Diphosphate + L-Cysteinyl-tRNA(Cys) (R03650, EC 6.1.1.16). Catalysed by cysteinyl-tRNA synthetase: cysS (MF406_03105).
- Glutaminyl-tRNA => L-Glutamyl-tRNA(Gln). Glutaminyl-tRNA + L-Glutamate + Orthophosphate + ADP <=> L-Glutamyl-tRNA(Gln) + L-Glutamine + ATP + H2O (R03905, EC 6.3.5.7). Catalysed by aspartyl-tRNA(Asn)/glutamyl-tRNA(Gln) amidotransferase subunit A: gatA; aspartyl-tRNA(Asn)/glutamyl-tRNA(Gln) amidotransferase subunit B: gatB; aspartyl-tRNA(Asn)/glutamyl-tRNA(Gln) amidotransferase subunit C: gatC.
- Glycine => Glycyl-tRNA(Gly). ATP + Glycine + tRNA(Gly) <=> AMP + Diphosphate + Glycyl-tRNA(Gly) (R03654, EC 6.1.1.14). Catalysed by glycyl-tRNA synthetase: MF406_11040.
- L-Histidine => L-Histidyl-tRNA(His). ATP + L-Histidine + tRNA(His) <=> AMP + Diphosphate + L-Histidyl-tRNA(His) (R03655, EC 6.1.1.21). Catalysed by histidyl-tRNA synthetase: hisS (MF406_09525).
- L-Isoleucine => L-Isoleucyl-tRNA(Ile). ATP + L-Isoleucine + tRNA(Ile) <=> AMP + Diphosphate + L-Isoleucyl-tRNA(Ile) (R03656, EC 6.1.1.5). Catalysed by isoleucyl-tRNA synthetase: ileS (MF406_06505).
- L-Lysine => L-Lysyl-tRNA. ATP + L-Lysine + tRNA(Lys) <=> AMP + Diphosphate + L-Lysyl-tRNA (R03658, EC 6.1.1.6). Catalysed by lysyl-tRNA synthetase, class II: lysS (MF406_16535).
- L-Methionine => L-Methionyl-tRNA. ATP + L-Methionine + tRNA(Met) <=> AMP + Diphosphate + L-Methionyl-tRNA (R03659, EC 6.1.1.10). Catalysed by methionyl-tRNA synthetase: metG (MF406_04565).
- L-Methionyl-tRNA + 10-Formyltetrahydrofolate <=> Tetrahydrofolate + N-Formylmethionyl-tRNA (R03940, EC 2.1.2.9). Catalysed by methionyl-tRNA formyltransferase: fmt (MF406_09215).
- L-Phenylalanine => L-Phenylalanyl-tRNA(Phe). ATP + L-Phenylalanine + tRNA(Phe) <=> AMP + Diphosphate + L-Phenylalanyl-tRNA(Phe) (R03660, EC 6.1.1.20). Catalysed by phenylalanyl-tRNA synthetase alpha chain: pheS (MF406_07325).
- L-Serine => L-Seryl-tRNA(Ser). ATP + L-Serine + tRNA(Ser) <=> AMP + Diphosphate + L-Seryl-tRNA(Ser) (R03662, EC 6.1.1.11). Catalysed by seryl-tRNA synthetase: serS (MF406_02320).
- L-Threonine => L-Threonyl-tRNA(Thr). ATP + L-Threonine + tRNA(Thr) <=> AMP + Diphosphate + L-Threonyl-tRNA(Thr) (R03663, EC 6.1.1.3). Catalysed by threonyl-tRNA synthetase: thrS (MF406_09675).
- L-Tryptophan => L-Tryptophanyl-tRNA(Trp). ATP + L-Tryptophan + tRNA(Trp) <=> AMP + Diphosphate + L-Tryptophanyl-tRNA(Trp) (R03664, EC 6.1.1.2). Catalysed by tryptophanyl-tRNA synthetase: trpS (MF406_13425).
- L-Valine => L-Valyl-tRNA(Val). ATP + L-Valine + tRNA(Val) <=> AMP + Diphosphate + L-Valyl-tRNA(Val) (R03665, EC 6.1.1.9). Catalysed by valyl-tRNA synthetase: valS (MF406_06425).
- L-Aspartate => L-Aspartyl-tRNA(Asp). tRNA(Asp) + L-Aspartate + ATP <=> L-Aspartyl-tRNA(Asp) + Diphosphate + AMP (R05577, EC 6.1.1.12). Catalysed by aspartyl-tRNA synthetase: aspS (MF406_09470).
- L-Glutamate => L-Glutamyl-tRNA(Glu). tRNA(Glu) + L-Glutamate + ATP <=> L-Glutamyl-tRNA(Glu) + Diphosphate + AMP (R05578, EC 6.1.1.17). Catalysed by glutamyl-tRNA synthetase: gltX (MF406_12990).
- L-Serine => L-Seryl-tRNA(Sec). ATP + L-Serine + tRNA(Sec) <=> AMP + Diphosphate + L-Seryl-tRNA(Sec) (R08218, EC 6.1.1.11). Catalysed by seryl-tRNA synthetase: serS.

Other genes on the map
- MF406_04045: tRNA-Arg [K14219]
- MF406_13635: tRNA-Arg [K14219]
